L-leucine biosynthesis in Providencia stuartii

Class: Amino-acid biosynthesis. Proteins placed by automatic annotation (unreviewed entries).

Sub-pathway: L-leucine from 3-methyl-2-oxobutanoate
Step 1 of 4: 2-isopropylmalate synthase (EC 2.3.3.13). Genes: leuA (A3Q29_12645, A0A1S1HUR8)
  3-methyl-2-oxobutanoate + acetyl-CoA + H2O = (2S)-2-isopropylmalate + CoA + H(+) [RHEA:21524]
Step 2 of 4: 3-isopropylmalate dehydratase (EC 4.2.1.33). Genes: leuD (A3Q29_12630, A0A1S1HT75), leuC (A3Q29_12635, A0A1S1HZ28)
  (2R,3S)-3-isopropylmalate = (2S)-2-isopropylmalate [RHEA:32287]
Step 3 of 4: 3-isopropylmalate dehydrogenase (EC 1.1.1.85). Genes: leuB (A3Q29_12640, A0A1S1HW21)
  (2R,3S)-3-isopropylmalate + NAD(+) = 4-methyl-2-oxopentanoate + CO2 + NADH [RHEA:32271]
Step 4 of 4: branched-chain-amino-acid transaminase (EC 2.6.1.42). Genes: ilvE (A3Q29_19625, A0A1S1HQW3)
  L-isoleucine + 2-oxoglutarate = (S)-3-methyl-2-oxopentanoate + L-glutamate [RHEA:24801]
  L-valine + 2-oxoglutarate = 3-methyl-2-oxobutanoate + L-glutamate [RHEA:24813]
  L-leucine + 2-oxoglutarate = 4-methyl-2-oxopentanoate + L-glutamate [RHEA:18321]
